MapMan bin: Cell cycle organisation > cell cycle control > cyclin-dependent regulation > cyclin-dependent protein kinase complex > catalytic component CDKG
Species: Actinidia chinensis
Database: MapMan bin assignment (PLAZA 5.0)
Identifier: 13.1.1.2.7
Parent bin: Cell cycle organisation > cell cycle control > cyclin-dependent regulation > cyclin-dependent protein kinase complex

Genes assigned to this bin (5):
Actinidia16179, Actinidia25598, Actinidia25764, Actinidia30668, Actinidia33252
